Pathway: O-Antigen nucleotide sugar biosynthesis - Kothea flammea SH139
KEGG pathway kfm00541
Organism: Kothea flammea SH139
Genes are placed on KEGG's reference pathway by orthology. The organism may not use every step.
Only part of this genome's gene assignments is listed here.
Class: Metabolism > Glycan biosynthesis and metabolism

Reactions
  GDP-mannose => GDP-4-dehydro-6-deoxy-D-mannose. GDP-mannose <=> GDP-4-dehydro-6-deoxy-D-mannose + H2O (R00888, EC 4.2.1.47). Catalysed by GDPmannose 4,6-dehydratase: gmd (SH139x_001563).
